Organism: Adhaeribacter aerolatus. Proteins placed by automatic annotation (unreviewed entries).

Sub-pathway: 5-aminolevulinate from L-glutamyl-tRNA(Glu)
Step 1 of 2: glutamyl-tRNA reductase (EC 1.2.1.70). Genes: hemA_1 (AAE02nite_03510, A0A512ASX6), hemA_2 (AAE02nite_10090, A0A512AUG1)
  (S)-4-amino-5-oxopentanoate + tRNA(Glu) + NADP(+) = L-glutamyl-tRNA(Glu) + NADPH + H(+) [RHEA:12344]
Step 2 of 2: glutamate-1-semialdehyde 2,1-aminomutase (EC 5.4.3.8). Genes: hemL (AAE02nite_23190, A0A512AY59)
  (S)-4-amino-5-oxopentanoate = 5-aminolevulinate [RHEA:14265]

Sub-pathway: coproporphyrinogen-III from 5-aminolevulinate
Step 1 of 4: porphobilinogen synthase (EC 4.2.1.24). Genes: hemB (AAE02nite_46220, A0A512B4R1)
  2 5-aminolevulinate = porphobilinogen + 2 H2O + H(+) [RHEA:24064]
Step 4 of 4: uroporphyrinogen decarboxylase (EC 4.1.1.37). Genes: hemE (AAE02nite_03770, A0A512ASM7)
  uroporphyrinogen III + 4 H(+) = coproporphyrinogen III + 4 CO2 [RHEA:19865]

Sub-pathway: protoporphyrinogen-IX from coproporphyrinogen-III (AdoMet route)
Step 1 of 1: coproporphyrinogen dehydrogenase (EC 1.3.98.3). Genes: hemN (AAE02nite_40440, A0A512B343)
  coproporphyrinogen III + 2 S-adenosyl-L-methionine = protoporphyrinogen IX + 2 5'-deoxyadenosine + 2 L-methionine + 2 CO2 [RHEA:15425]

Sub-pathway: protoporphyrin-IX from protoporphyrinogen-IX
Step 1 of 1. Genes: AAE02nite_03520 (A0A512ASK1)
  protoporphyrinogen IX + 3 A = protoporphyrin IX + 3 AH2 [RHEA:62000]

Pathway: protoporphyrin-IX biosynthesis (porphyrin-containing compound metabolism) in Adhaeribacter aerolatus.
